A KEGG organism pathway
Organism: Methylorubrum extorquens DM4 (Prokaryotes > Bacteria > Alphaproteobacteria > Methylorubrum)
Projected from a reference pathway through KEGG orthologs, so not all of it need apply to this organism.

Reactions:
  epsilon-Caprolactone => 6-Hydroxyhexanoic acid. epsilon-Caprolactone + H2O <=> 6-Hydroxyhexanoic acid (R03751, EC 3.1.1.17). Catalysed by gluconolactonase: gnl (METDI0591).
  5-Carboxy-2-pentenoyl-CoA => (3S)-3-Hydroxyadipyl-CoA. 5-Carboxy-2-pentenoyl-CoA + H2O <=> (3S)-3-Hydroxyadipyl-CoA (R06942, EC 4.2.1.17). Catalysed by 3-hydroxyacyl-CoA dehydrogenase / enoyl-CoA hydratase / 3-hydroxybutyryl-CoA epimerase: METDI4031.
  (3S)-3-Hydroxyadipyl-CoA => 3-Oxoadipyl-CoA. (3S)-3-Hydroxyadipyl-CoA + NAD+ <=> 3-Oxoadipyl-CoA + NADH + H+ (R06941, EC 1.1.1.35). Catalysed by 3-hydroxyacyl-CoA dehydrogenase / enoyl-CoA hydratase / 3-hydroxybutyryl-CoA epimerase: METDI4031.
  Cyclohexyl isocyanide => N-Cyclohexylformamide. N-Cyclohexylformamide <=> Cyclohexyl isocyanide + H2O (R05771, EC 4.2.1.103). Catalysed by cyclohexyl-isocyanide hydratase: inh (METDI1727), inh (METDI4110), inh (METDI5414).

Name of this pathway: Caprolactam degradation - Methylorubrum extorquens DM4
KEGG pathway mdi00930
Class: Metabolism > Xenobiotics biodegradation and metabolism
